Organism: Brachybacterium endophyticum. Proteins placed by automatic annotation (unreviewed entries).

Sub-pathway: UDP-N-acetyl-alpha-D-glucosamine from N-acetyl-alpha-D-glucosamine 1-phosphate
Step 1 of 1: UDP-N-acetylglucosamine diphosphorylase (EC 2.7.7.23); glucosamine-1-phosphate N-acetyltransferase (EC 2.3.1.157). Genes: glmU (DEO23_08775, A0A2U2RM72)
  N-acetyl-alpha-D-glucosamine 1-phosphate + UTP + H(+) = UDP-N-acetyl-alpha-D-glucosamine + diphosphate [RHEA:13509]
  alpha-D-glucosamine 1-phosphate + acetyl-CoA = N-acetyl-alpha-D-glucosamine 1-phosphate + CoA + H(+) [RHEA:13725]

Pathway: UDP-N-acetyl-alpha-D-glucosamine biosynthesis (nucleotide-sugar biosynthesis) in Brachybacterium endophyticum.
